# Corynebacterium occultum 2039

Carbohydrate-active enzymes of this genome, by CAZy family (locus or protein name [GenBank protein]).
Taxonomy ID: 2675219
Lineage: cellular organisms; Bacteria; Bacillati; Actinomycetota; Actinomycetes; Mycobacteriales; Corynebacteriaceae; Corynebacterium
Glycoside Hydrolases (GH) in 20 proteins; GlycosylTransferases (GT) in 40 proteins; Carbohydrate Esterases (CE) in 5 proteins; Carbohydrate-Binding Modules (CBM) in 4 proteins

GH2
  COCCU_11105 (UidA) [QGU08133.1]
GH3
  COCCU_12960 (YbbD) [QGU08491.1]
  COCCU_01735 (BglX) [QGU06306.1]
GH13
  COCCU_06525 (TvaII) [QGU07243.1]
  COCCU_09210 (TreY) [QGU07766.1]
  COCCU_05805 (GlgE) [QGU07105.1]
GH15
  COCCU_09945 [QGU07908.1]
  COCCU_13600 [QGU08610.1]
GH32
  COCCU_05315 (ScrB) [QGU07009.1]
GH39
  COCCU_13095 [QGU08518.1]
  COCCU_13090 [QGU08517.1]
GH76
  COCCU_12450 [QGU08390.1]
GH77
  COCCU_10070 (MalQ) [QGU07933.1]
GH183
  COCCU_04880 [QGU06922.1]
GHnc
  COCCU_03690 (Rpf1) [QGU06687.1]
  COCCU_04555 [QGU06858.1]
  COCCU_03775 [QGU06704.1]
GT2
  COCCU_07385 (PgaC) [QGU07411.1]
  COCCU_01770 (WbbD) [QGU06313.1]
  COCCU_01170 (Glft1) [QGU06202.1]
  COCCU_13205 (Glft2) [QGU08540.1]
  COCCU_07205 [QGU07375.1]
  COCCU_10445 [QGU08008.1]
  COCCU_03315 (WbbL) [QGU06617.1]
  COCCU_12880 (EpsH) [QGU08475.1]
  COCCU_01765 [QGU06312.1]
  COCCU_00410 (ArnC) [QGU06050.1]
  COCCU_05970 (KfoC) [QGU07138.1]
GT4
  COCCU_12845 [QGU08468.1]
  COCCU_13115 (Pimb5) [QGU08522.1]
  COCCU_01885 (Msha1) [QGU06336.1]
  COCCU_08125 (PimA) [QGU07558.1]
  COCCU_13100 (Pimb4) [QGU08519.1]
  COCCU_05320 (GlgA) [QGU07010.1]
  COCCU_06665 (KanE) [QGU07271.1]
  COCCU_05985 (Msha2) [QGU07141.1]
  COCCU_13025 (Pimb3) [QGU08504.1]
  COCCU_13145 (Msha4) [QGU08528.1]
  COCCU_13110 (Msha3) [QGU08521.1]
  COCCU_04260 (Mgta2) [QGU06800.1]
  COCCU_12840 (Pimb2) [QGU08467.1]
  COCCU_02150 (Mgta1) [QGU06389.1]
  COCCU_09525 (Pimb1) [QGU07829.1]
GT20
  COCCU_11835 (OtsA) [QGU08267.1]
GT28
  COCCU_09410 (MurG) [QGU07806.1]
GT35
  COCCU_09095 (MalP) [QGU07743.1]
GT39
  COCCU_04150 (PmT) [QGU06778.1]
GT51
  COCCU_13635 (Pona1) [QGU08617.1]
  COCCU_01525 (PbpG) [QGU06265.1]
GT53
  COCCU_01110 (EmbC) [QGU06190.1]
GT81
  COCCU_05295 (GpgS) [QGU07005.1]
GT85
  COCCU_01115 (AftA) [QGU06191.1]
GT87
  COCCU_06055 [QGU07155.1]
  COCCU_06020 [QGU07148.1]
GT89
  COCCU_13190 [QGU08537.1]
GT119
  COCCU_09415 (Ftsw2) [QGU07807.1]
  COCCU_00245 (Ftsw1) [QGU06018.1]
CE1
  COCCU_13185 (Fbpc2) [QGU08536.1]
  COCCU_13180 (Fbpc1) [QGU08535.1]
CE9
  COCCU_11900 (NagA) [QGU08280.1]
CE14
  COCCU_04620 (McA) (fragment) [QGU06870.1]
  COCCU_05220 (Mshb1) [QGU06990.1]
CBM48+GH13
  COCCU_09245 (TreZ) (fragment) [QGU07773.1]
  COCCU_05800 (GlgB) [QGU07104.1]
  COCCU_09195 (GlgX) [QGU07763.1]
CBM50
  COCCU_03270 [QGU06608.1]